Glycerol degradation via glycerol kinase pathway in [Clostridium] asparagiforme DSM 15981

Class: Polyol metabolism. Proteins placed by automatic annotation (unreviewed entries).

Sub-pathway: sn-glycerol 3-phosphate from glycerol
Step 1 of 1: glycerol kinase (EC 2.7.1.30). Genes: glpK (CLOSTASPAR_03985, C0D3Z3)
  glycerol + ATP = sn-glycerol 3-phosphate + ADP + H(+) [RHEA:21644]
